Nitrogen metabolism in Saccharopolyspora spinosa NRRL 18395
Subsystem of EMBL GEMs Saccharopolyspora spinosa NRRL 18395, a genome-scale metabolic model of Saccharopolyspora spinosa NRRL 18395. It holds 4 reactions and 7 genes.
The model file names no subsystems; reactions are grouped by the subsystem or pathway that their identifiers have in BiGG, VMH, KEGG or MetaCyc, so a group may be only a fragment of its pathway.

- Allantoin + H2O -> Allantoate + H+ in the cytosol. Allantoinase (EC 3.5.2.5), encoded by WP_010314842.1 or WP_010316127.1.
- CO2 + 5,10-Methylenetetrahydrofolate + NADH + Ammonium -> Glycine + NAD+ + 5,6,7,8-Tetrahydrofolate in the cytosol. GLYCL 2 (EC 2.1.2.10), encoded by WP_010692772.1 or WP_029534932.1.
- CO2 + H2O <-> Carbonic acid in the cytosol. Carboxylic acid dissociation, encoded by WP_010311098.1 or WP_010311101.1 or WP_010692657.1.
- 2 H+ + H2O + (-)-Ureidoglycolate -> CO2 + Glyoxylate + 2 Ammonium in the cytosol. Ureidoglycolate hydrolase (EC 3.5.3.19), no gene assigned.